# Styrene degradation - Saxibacter everestensis
KEGG pathway sevr00643
Organism: Saxibacter everestensis (Prokaryotes > Bacteria > Actinomycetota > Saxibacter)
Derived from the reference map by orthology, which does not show that the pathway is active here.
Class: Metabolism > Xenobiotics biodegradation and metabolism

Reactions
- Acrylamide => Acrylic acid. Acrylic acid + Ammonia <=> Acrylamide + H2O (R05551, EC 3.5.1.4). Catalysed by amidase: LWF01_00605, LWF01_10375, LWF01_12980, LWF01_16610, LWF01_18400.
- 3-Vinylcatechol => 2-Hydroxy-6-oxoocta-2,4,7-trienoate. 3-Vinylcatechol + Oxygen <=> 2-Hydroxy-6-oxoocta-2,4,7-trienoate (R05404, EC 1.13.11.2). Catalysed by catechol 2,3-dioxygenase: LWF01_09410.
- 2-Phenylacetamide => Phenylacetic acid. 2-Phenylacetamide + H2O <=> Phenylacetic acid + Ammonia (R02540, EC 3.5.1.4). Catalysed by amidase: LWF01_00605, LWF01_10375, LWF01_12980, LWF01_16610, LWF01_18400.
